Lipids in Vibrio coralliilyticus OCN014
Subsystem of EMBL GEMs Vibrio coralliilyticus OCN014, a genome-scale metabolic model of Vibrio coralliilyticus OCN014. It holds 4 reactions and 1 gene.
The model file names no subsystems; reactions are grouped by the subsystem or pathway that their identifiers have in BiGG, VMH, KEGG or MetaCyc, so a group may be only a fragment of its pathway.

1. Acetyl CoA C acyltransferase  decanoyl CoA (ACACT5r_1), EC 2.3.1.16
   Acetyl-CoA + Decanoyl CoA ⇌ 3-Oxododecanoyl-CoA + CoA  (cytosol)

2. Acetyl CoA C acyltransferase  dodecanoyl CoA (ACACT6r_1)
   Acetyl-CoA + Dodecanoyl CoA n C120CoA ⇌ 3-Oxotetradecanoyl-CoA + CoA  (cytosol)

3. Acyl CoA dehydrogenase  decanoyl CoA (ACOAD4_1), EC 1.1.1, 1.3.99.3
   NAD+ + Decanoyl CoA ⇌ Trans-Dec-2-enoyl-CoA + H+ + NADH  (cytosol)
   Genes: WP_040121544.1

4. Acyl CoA dehydrogenase  dodecanoyl CoA (ACOAD5_1)
   NAD+ + Dodecanoyl CoA n C120CoA ⇌ H+ + NADH + Trans Dodec 2 enoyl CoA  (cytosol)
   Genes: WP_040121544.1